One subsystem of Aeromonas_bestiarum_S19_bc19_testmultiplegenomes (TheMEMOLab/SalmonMicrobialGenomeAtlas_SMGA), a genome-scale metabolic model of Aeromonas bestiarum: 22 reactions and 43 genes.

1. aldehyde dehydrogenase (aminoacetaldehyde, nad[c])
   Aminoacetaldehyde + H2O + NAD+ <=> Glycine + 2 H+ + NADH  (cytosol)
   Genes: Aeromonas_bestiarum_S19_bc19__testmultiplegenomes.RAST.CDS.277 or Aeromonas_bestiarum_S19_bc19__testmultiplegenomes.RAST.CDS.1895 or Aeromonas_bestiarum_S19_bc19__testmultiplegenomes.RAST.CDS.3018

2. acetaldehyde dehydrogenase (acetylating), EC 1.2.1.10
   Acetaldehyde + CoA + NAD+ <=> Acetyl-CoA + H+ + NADH  (cytosol)
   Genes: (Aeromonas_bestiarum_S19_bc19__testmultiplegenomes.RAST.CDS.3704 or Aeromonas_bestiarum_S19_bc19__testmultiplegenomes.RAST.CDS.3242 or Aeromonas_bestiarum_S19_bc19__testmultiplegenomes.RAST.CDS.2788) or (Aeromonas_bestiarum_S19_bc19__testmultiplegenomes.RAST.CDS.3088 or Aeromonas_bestiarum_S19_bc19__testmultiplegenomes.RAST.CDS.3704)

3. Acetyl-CoA:carbon-dioxide ligase (ADP-forming)
   Acetyl-CoA + Carboxybiotin-carboxyl-carrier protein => Holocarboxylase (biotin covalent bound to Lys residue of apoC) + Malonyl-CoA  (cytosol)
   Genes: Aeromonas_bestiarum_S19_bc19__testmultiplegenomes.RAST.CDS.3581 and Aeromonas_bestiarum_S19_bc19__testmultiplegenomes.RAST.CDS.2960

4. Pyruvate-flavodoxin oxidoreductase (EC 1.2.7.-)
   Acetyl-CoA + CO2 + Reduced ferredoxin <=> CoA + Oxidized ferredoxin + H+ + Pyruvate  (cytosol)
   Genes: Aeromonas_bestiarum_S19_bc19__testmultiplegenomes.RAST.CDS.540 or Aeromonas_bestiarum_S19_bc19__testmultiplegenomes.RAST.CDS.292

5. 2-aceto-2-hydroxybutanoate synthase, EC 2.2.1.6
   2-Oxobutanoate + H+ + Pyruvate => (S)-2-Aceto-2-hydroxybutanoate + CO2  (cytosol)
   Genes: (Aeromonas_bestiarum_S19_bc19__testmultiplegenomes.RAST.CDS.2888 or Aeromonas_bestiarum_S19_bc19__testmultiplegenomes.RAST.CDS.2889) or (Aeromonas_bestiarum_S19_bc19__testmultiplegenomes.RAST.CDS.1592 or Aeromonas_bestiarum_S19_bc19__testmultiplegenomes.RAST.CDS.828) or (Aeromonas_bestiarum_S19_bc19__testmultiplegenomes.RAST.CDS.1591 or Aeromonas_bestiarum_S19_bc19__testmultiplegenomes.RAST.CDS.827)

6. D-Lactate Dehydrogenase, EC 1.1.1.28
   D-lactate + NAD+ <=> H+ + NADH + Pyruvate  (cytosol)
   Genes: Aeromonas_bestiarum_S19_bc19__testmultiplegenomes.RAST.CDS.1561

7. pyruvate dehydrogenase, EC 1.2.1, 1.2.1.51, 1.2.4.1
   CoA + NAD+ + Pyruvate => Acetyl-CoA + CO2 + NADH  (cytosol)
   Genes: Aeromonas_bestiarum_S19_bc19__testmultiplegenomes.RAST.CDS.1232 or Aeromonas_bestiarum_S19_bc19__testmultiplegenomes.RAST.CDS.1234 or Aeromonas_bestiarum_S19_bc19__testmultiplegenomes.RAST.CDS.1232 or Aeromonas_bestiarum_S19_bc19__testmultiplegenomes.RAST.CDS.1233

8. phosphotransacetylase, EC 2.3.1.8
   Acetyl-CoA + phosphate <=> Acetyl phosphate + CoA  (cytosol)
   Genes: Aeromonas_bestiarum_S19_bc19__testmultiplegenomes.RAST.CDS.826

9. acetate kinase, EC 2.7.2.1, 2.7.2.15
   Acetate + ATP <=> Acetyl phosphate + ADP  (cytosol)
   Genes: Aeromonas_bestiarum_S19_bc19__testmultiplegenomes.RAST.CDS.2479 or Aeromonas_bestiarum_S19_bc19__testmultiplegenomes.RAST.CDS.825

10. acylphosphatase (2), EC 3.6.1.7
   Acetyl phosphate + H2O => Acetate + H+ + phosphate  (cytosol)
   Genes: Aeromonas_bestiarum_S19_bc19__testmultiplegenomes.RAST.CDS.4127 or Aeromonas_bestiarum_S19_bc19__testmultiplegenomes.RAST.CDS.3906

11. pyruvate formate lyase, EC 2.3.1.54
   CoA + Pyruvate => Acetyl-CoA + Formate  (cytosol)
   Genes: Aeromonas_bestiarum_S19_bc19__testmultiplegenomes.RAST.CDS.3716 or Aeromonas_bestiarum_S19_bc19__testmultiplegenomes.RAST.CDS.3377

12. Formate-hydrogen lyase
   Formate + H+ => CO2 + Hydrogen  (cytosol)
   Genes: Aeromonas_bestiarum_S19_bc19__testmultiplegenomes.RAST.CDS.3915 or Aeromonas_bestiarum_S19_bc19__testmultiplegenomes.RAST.CDS.3913 or Aeromonas_bestiarum_S19_bc19__testmultiplegenomes.RAST.CDS.3914 or Aeromonas_bestiarum_S19_bc19__testmultiplegenomes.RAST.CDS.3912

13. alcohol dehydrogenase (glycerol), EC 1.1.1.21, 1.1.1.72
   D-Glyceraldehyde + H+ + NADH <=> Glycerol + NAD+  (cytosol)
   Genes: Aeromonas_bestiarum_S19_bc19__testmultiplegenomes.RAST.CDS.3704 or Aeromonas_bestiarum_S19_bc19__testmultiplegenomes.RAST.CDS.3242 or Aeromonas_bestiarum_S19_bc19__testmultiplegenomes.RAST.CDS.2788

14. alcohol dehydrogenase Propanal
   H+ + NADH + Propanal <=> NAD+ + 1-Propanol  (cytosol)
   Genes: Aeromonas_bestiarum_S19_bc19__testmultiplegenomes.RAST.CDS.3704 or Aeromonas_bestiarum_S19_bc19__testmultiplegenomes.RAST.CDS.3242 or Aeromonas_bestiarum_S19_bc19__testmultiplegenomes.RAST.CDS.2788

15. Malic Enzyme (NADP), EC 1.1.1.40
   L-malate + NADP+ => CO2 + NADPH + Pyruvate  (cytosol)
   Genes: Aeromonas_bestiarum_S19_bc19__testmultiplegenomes.RAST.CDS.1579

16. phosphoenolpyruvate carboxylase, reversible
   H+ + Oxaloacetate + phosphate <=> CO2 + H2O + Phosphoenolpyruvate  (cytosol)
   Genes: Aeromonas_bestiarum_S19_bc19__testmultiplegenomes.RAST.CDS.1138

17. Dihydroxyacetone phosphotransferase, EC 2.7.1.121
   glycerone + Phosphoenolpyruvate => Dihydroxyacetone phosphate + Pyruvate  (cytosol)
   Genes: Aeromonas_bestiarum_S19_bc19__testmultiplegenomes.RAST.CDS.387 or Aeromonas_bestiarum_S19_bc19__testmultiplegenomes.RAST.CDS.1423 or Aeromonas_bestiarum_S19_bc19__testmultiplegenomes.RAST.CDS.1423 or Aeromonas_bestiarum_S19_bc19__testmultiplegenomes.RAST.CDS.1424 or Aeromonas_bestiarum_S19_bc19__testmultiplegenomes.RAST.CDS.1423 or Aeromonas_bestiarum_S19_bc19__testmultiplegenomes.RAST.CDS.1425 or Aeromonas_bestiarum_S19_bc19__testmultiplegenomes.RAST.CDS.1423

18. Methylglyoxal Synthase, EC 4.2.3.3
   Dihydroxyacetone phosphate => methylglyoxal + phosphate  (cytosol)
   Genes: Aeromonas_bestiarum_S19_bc19__testmultiplegenomes.RAST.CDS.1186

19. Aldose Reductase (Methylglyoxal), EC 1.1.1, 1.1.1.-
   H+ + methylglyoxal + NADPH => hydroxyacetone + NADP+  (cytosol)
   Genes: Aeromonas_bestiarum_S19_bc19__testmultiplegenomes.RAST.CDS.2168 or Aeromonas_bestiarum_S19_bc19__testmultiplegenomes.RAST.CDS.1487

20. Lactoylglutathione Lyase, EC 4.4.1.5
   Reduced glutathione + methylglyoxal => (R)-S-lactoylglutathionate(1-)  (cytosol)
   Genes: Aeromonas_bestiarum_S19_bc19__testmultiplegenomes.RAST.CDS.3673

21. Hydroxyacylglutathione Hydrolase, EC 3.1.2.6
   H2O + (R)-S-lactoylglutathionate(1-) => Reduced glutathione + H+ + D-lactate  (cytosol)
   Genes: Aeromonas_bestiarum_S19_bc19__testmultiplegenomes.RAST.CDS.217

22. D-lactate dehydrogenase
   D-lactate + Ubiquinone-8 => Pyruvate + Ubiquinol-8  (cytosol)
   Genes: Aeromonas_bestiarum_S19_bc19__testmultiplegenomes.RAST.CDS.1561

Subsystem: Pyruvate metabolism